Asparagine biosynthesis in Sphingobacterium lactis DSM 22361

Genome GCF_011046555.1 (Bacteroidota); 2 of 2 orthologous groups present.

- AsnA, Asparagine synthetase A (COG2502; EC 6.3.1.1): G6N79_RS12230 (WP_103906273.1, 334 aa)
  L-aspartate + NH4(+) + ATP = L-asparagine + AMP + diphosphate + H(+)
- AsnB, Asparagine synthetase B (glutamine-hydrolyzing) (COG0367; EC 6.3.5.4): G6N79_RS08085 (WP_103907435.1, 561 aa)
  L-aspartate + L-glutamine + ATP + H2O = L-asparagine + L-glutamate + AMP + diphosphate + H(+)
